A KEGG organism pathway
Organism: Sulfuracidifex metallicus (Prokaryotes > Archaea > Thermoproteota > Sulfuracidifex)
The steps and any description are KEGG's general ones. This genome's genes are matched to them by orthology.

Reactions
* D-Glucose 1-phosphate => dTDP-glucose. dTTP + D-Glucose 1-phosphate <=> Diphosphate + dTDP-glucose (R02328, EC 2.7.7.24). Catalysed by glucose-1-phosphate thymidylyltransferase: RQ359_000455, RQ359_002046; UDP-N-acetylglucosamine diphosphorylase / glucose-1-phosphate thymidylyltransferase / UDP-N-acetylgalactosamine diphosphorylase / glucosamine-1-phosphate N-acetyltransferase / galactosamine-1-phosphate N-acetyltransferase: spn (RQ359_000105).
* dTDP-glucose => dTDP-4-oxo-6-deoxy-D-glucose. dTDP-glucose <=> dTDP-4-oxo-6-deoxy-D-glucose + H2O (R06513, EC 4.2.1.46). Catalysed by dTDP-glucose 4,6-dehydratase: rfbB (RQ359_001560).

This pathway is Acarbose and validamycin biosynthesis - Sulfuracidifex metallicus.
KEGG pathway smet00525
Class: Metabolism > Biosynthesis of other secondary metabolites
